One subsystem of Gut microbiome atlas model msp_1636, a genome-scale metabolic model of unclassified Prevotella (metagenomic species pangenome msp_1636): 11 reactions.
The model file names no subsystems; reactions are grouped by the subsystem or pathway that their identifiers have in BiGG, VMH, KEGG or MetaCyc, so a group may be only a fragment of its pathway.

1. 2-Acetolactate pyruvate-lyase (carboxylating), EC 2.2.1.6, 4.1.3.18
   2 Pyruvate + H+ → CO2 + ALCTT  (cytosol)

2. 2,3-Dihydroxy-3-methylbutanoate:NADP+ oxidoreductase (isomerizing), EC 1.1.1.86
   NADPH + H+ + ALCTT → NADP + 2,3-Dihydroxy-isovalerate  (cytosol)

3. 2,3-Dihydroxy-3-methylbutanoate hydro-lyase, EC 4.2.1.9
   2,3-Dihydroxy-isovalerate → H2O + 3-Methyl-2-oxobutanoate  (cytosol)

4. 5,10-Methylenetetrahydrofolate:3-methyl-2-oxobutanoate, EC 2.1.2.11
   H2O + 3-Methyl-2-oxobutanoate + 5-10-Methylenetetrahydrofolate ⇌ Tetrahydrofolate + 2-Dehydropantoate  (cytosol)

5. ATP:pantothenate 4'-phosphotransferase, EC 2.7.1.33, 2.7.1.34
   ATP + Pantetheine → ADP + Phosphopantetheine  (cytosol)

6. ATP:pantetheine-4'-phosphate adenylyltransferase, EC 2.7.7.3
   ATP + Phosphopantetheine ⇌ PPi + Dephospho-CoA  (cytosol)

7. ATP:dephospho-CoA 3'-phosphotransferase, EC 2.7.1.24
   ATP + Dephospho-CoA → ADP + CoA  (cytosol)

8. ATP:pantothenate 4'-phosphotransferase, EC 2.7.1.33
   ATP + N-Pantothenoylcysteine ⇌ ADP + (R)-4'-Phosphopantothenoyl-L-cysteine  (cytosol)

9. N-[(R)-4'-Phosphopantothenoyl]-L-cysteine carboxy-lyase, EC 4.1.1.36
   H+ + (R)-4'-Phosphopantothenoyl-L-cysteine → CO2 + Phosphopantetheine  (cytosol)

10. ATP:pantothenate 4'-phosphotransferase, EC 2.7.1.33
   ATP + PAN → ADP + 4-phosphopantothenate  (cytosol)

11. phosphopantothenate-cysteine ligase, EC 6.3.2.5
   CTP + L-Cysteine + 4-phosphopantothenate → PPi + CMP + (R)-4'-Phosphopantothenoyl-L-cysteine  (cytosol)

Subsystem: Pantothenate and CoA biosynthesis